Glutathione metabolism - Aeoliella fuhlenseeensis SH292
KEGG pathway aek00480
Organism: Aeoliella fuhlenseeensis SH292
Projected from a reference pathway through KEGG orthologs, so not all of it need apply to this organism.
Only part of this genome's gene assignments is listed here.
Class: Metabolism > Metabolism of other amino acids

## Reactions
  NADP+ => NADPH. 6-Phospho-D-gluconate + NADP+ <=> D-Ribulose 5-phosphate + CO2 + NADPH + H+ (R01528, EC 1.1.1.44). Catalysed by 6-phosphogluconate dehydrogenase: gnd (SH292x_002375).
